MapMan bin: Protein biosynthesis > mRNA quality control > Exon Junction complex (EJC) > core components > component CASC3
Species: Zea mays
Database: MapMan bin assignment (PLAZA 5.0)
Identifier: 17.3.1.1.4
Parent bin: Protein biosynthesis > mRNA quality control > Exon Junction complex (EJC) > core components

Genes assigned to this bin (4):
- LOC100191432 (uncharacterized LOC100191432)
- LOC100193574 (uncharacterized LOC100193574)
- LOC100382646 (uncharacterized LOC100382646)
- LOC103635880 (CASC3/Barentsz eIF4AIII binding)
